# Glycolysis / Gluconeogenesis - Cervus canadensis (wapiti)
KEGG pathway ccad00010
Organism: Cervus canadensis (wapiti) (Eukaryotes > Animals > Mammals > Artiodactyla)
The steps and any description are KEGG's general ones. This genome's genes are matched to them by orthology.
Class: Metabolism > Carbohydrate metabolism

Glycolysis is the process of converting glucose into pyruvate and generating small amounts of ATP (energy) and NADH (reducing power). It is a central pathway that produces important precursor metabolites: six-carbon compounds of glucose-6P and fructose-6P and three-carbon compounds of glycerone-P, glyceraldehyde-3P, glycerate-3P, phosphoenolpyruvate, and pyruvate. Acetyl-CoA, another important precursor metabolite, is produced by oxidative decarboxylation of pyruvate. When the enzyme genes of this pathway are examined in completely sequenced genomes, the reaction steps of three-carbon compounds from glycerone-P to pyruvate form a conserved core module, which is found in almost all organisms and which sometimes contains operon structures in bacterial genomes. Gluconeogenesis is a synthesis pathway of glucose from noncarbohydrate precursors. It is essentially a reversal of glycolysis with minor variations of alternative paths.

## Glycolysis (Embden-Meyerhof pathway), glucose => pyruvate (module M00001, complete in this genome)
Step 1: alpha-D-Glucose => alpha-D-Glucose 6-phosphate. ATP + alpha-D-Glucose <=> ADP + alpha-D-Glucose 6-phosphate (R01786, EC 2.7.1.1, 2.7.1.2). Catalysed by hexokinase: HK3 (122440049), HK2 (122441464), HK1 (122446471), HKDC1 (122446730); glucokinase: GCK (122438530). Alternatively: alpha-D-Glucose + ADP <=> alpha-D-Glucose 6-phosphate + AMP (R09085, EC 2.7.1.147). Catalysed by ADP-dependent glucokinase: ADPGK (122443130).
Step 2: alpha-D-Glucose 6-phosphate <=> D-Fructose 6-phosphate (R13199, EC 5.3.1.9). Catalysed by glucose-6-phosphate isomerase: GPI (122420831).
Step 3: D-Fructose 6-phosphate => D-Fructose 1,6-bisphosphate. ATP + D-Fructose 6-phosphate <=> ADP + D-Fructose 1,6-bisphosphate (R00756, EC 2.7.1.11). Catalysed by 6-phosphofructokinase 1: PFKP (122447904), PFKL (122445406), PFKM (122427814).
Step 4: D-Fructose 1,6-bisphosphate <=> Glycerone phosphate + D-Glyceraldehyde 3-phosphate (R01068, EC 4.1.2.13). Catalysed by fructose-bisphosphate aldolase, class I: ALDOB (122431997), ALDOA (122433601), ALDOC (122448485).
Step 5: Glycerone phosphate <=> D-Glyceraldehyde 3-phosphate. D-Glyceraldehyde 3-phosphate <=> Glycerone phosphate (R01015, EC 5.3.1.1). Catalysed by triosephosphate isomerase (TIM): TPI1 (122423971).
Step 6: D-Glyceraldehyde 3-phosphate <=> 3-Phospho-D-glyceroyl phosphate. D-Glyceraldehyde 3-phosphate + Orthophosphate + NAD+ <=> 3-Phospho-D-glyceroyl phosphate + NADH + H+ (R01061, EC 1.2.1.12). Catalysed by glyceraldehyde 3-phosphate dehydrogenase (phosphorylating): 122429816, 122439480, GAPDH (122423367), 122452169, 122428616; glyceraldehyde-3-phosphate dehydrogenase (phosphorylating), spermatogenic: GAPDHS (122421428).
Step 7: 3-Phospho-D-glyceroyl phosphate <=> 3-Phospho-D-glycerate. ATP + 3-Phospho-D-glycerate <=> ADP + 3-Phospho-D-glyceroyl phosphate (R01512, EC 2.7.2.3). Catalysed by phosphoglycerate kinase: PGK2 (122429683), 122431240, 122440594, PGK1 (122434969), 122454293.
Step 8: 3-Phospho-D-glycerate <=> 2-Phospho-D-glycerate. 2-Phospho-D-glycerate <=> 3-Phospho-D-glycerate (R01518, EC 5.4.2.11). Catalysed by 2,3-bisphosphoglycerate-dependent phosphoglycerate mutase: PGAM2 (122424511), PGAM1 (122446075); bisphosphoglycerate/phosphoglycerate mutase: BPGM (122438665).
Step 9: 2-Phospho-D-glycerate <=> Phosphoenolpyruvate. 2-Phospho-D-glycerate <=> Phosphoenolpyruvate + H2O (R00658, EC 4.2.1.11). Catalysed by enolase 1/2/3: ENO2 (122423269), ENO3 (122446564), ENO1 (122452488), ENO4 (122445891).
Step 10: Phosphoenolpyruvate => Pyruvate. ATP + Pyruvate <=> ADP + Phosphoenolpyruvate (R00200, EC 2.7.1.40). Catalysed by pyruvate kinase: PKM (122443122); pyruvate kinase isozymes R/L: PKLR (122432517).

## Gluconeogenesis, oxaloacetate => fructose-6P (module M00003, complete in this genome)
Step 1: Oxaloacetate => Phosphoenolpyruvate. GTP + Oxaloacetate <=> GDP + Phosphoenolpyruvate + CO2 (R00431, EC 4.1.1.32). Catalysed by phosphoenolpyruvate carboxykinase (GTP): PCK1 (122448662), PCK2 (122443177). Alternatively: ITP + Oxaloacetate <=> IDP + Phosphoenolpyruvate + CO2 (R00726, EC 4.1.1.32). Catalysed by phosphoenolpyruvate carboxykinase (GTP): PCK1, PCK2.
Step 2: Phosphoenolpyruvate <=> 2-Phospho-D-glycerate. Reaction R00658 (ENO2, ENO3, ENO1, ENO4), as in step 9 of module M00001.
Step 3: 2-Phospho-D-glycerate <=> 3-Phospho-D-glycerate. Reaction R01518 (PGAM2, PGAM1, BPGM), as in step 8 of module M00001.
Step 4: 3-Phospho-D-glycerate <=> 3-Phospho-D-glyceroyl phosphate. Reaction R01512 (PGK2, 122431240, 122440594, PGK1, 122454293), as in step 7 of module M00001.
Step 5: 3-Phospho-D-glyceroyl phosphate <=> D-Glyceraldehyde 3-phosphate. Reaction R01061 (122429816, 122439480, GAPDH, 122452169, 122428616, GAPDHS), as in step 6 of module M00001.
Step 6: D-Glyceraldehyde 3-phosphate <=> Glycerone phosphate. Reaction R01015 (TPI1), as in step 5 of module M00001.
Step 7: Glycerone phosphate + D-Glyceraldehyde 3-phosphate <=> D-Fructose 1,6-bisphosphate. Reaction R01068 (ALDOB, ALDOA, ALDOC), as in step 4 of module M00001.
Step 8: D-Fructose 1,6-bisphosphate => D-Fructose 6-phosphate. D-Fructose 1,6-bisphosphate + H2O <=> D-Fructose 6-phosphate + Orthophosphate (R00762, EC 3.1.3.11). Catalysed by fructose-1,6-bisphosphatase I: FBP2 (122431999), FBP1 (122431986).

## Pyruvate oxidation, pyruvate => acetyl-CoA (module M00307, complete in this genome)
Step 1: Pyruvate + Thiamin diphosphate => 2-(alpha-Hydroxyethyl)thiamine diphosphate. Pyruvate + Thiamin diphosphate <=> 2-(alpha-Hydroxyethyl)thiamine diphosphate + CO2 (R00014, EC 1.2.4.1). Catalysed by pyruvate dehydrogenase E1 component subunit alpha: PDHA2 (122422308), 122435300, 122435189; pyruvate dehydrogenase E1 component subunit beta: PDHB (122424316).
Step 2: 2-(alpha-Hydroxyethyl)thiamine diphosphate + Enzyme N6-(lipoyl)lysine <=> [Dihydrolipoyllysine-residue acetyltransferase] S-acetyldihydrolipoyllysine + Thiamin diphosphate (R03270, EC 1.2.4.1). Catalysed by pyruvate dehydrogenase E1 component subunit alpha: PDHA2, 122435300, 122435189; pyruvate dehydrogenase E1 component subunit beta: PDHB.
Step 3: [Dihydrolipoyllysine-residue acetyltransferase] S-acetyldihydrolipoyllysine <=> Acetyl-CoA + Enzyme N6-(dihydrolipoyl)lysine. Acetyl-CoA + Enzyme N6-(dihydrolipoyl)lysine <=> CoA + [Dihydrolipoyllysine-residue acetyltransferase] S-acetyldihydrolipoyllysine (R02569, EC 2.3.1.12). Catalysed by pyruvate dehydrogenase E2 component (dihydrolipoyllysine-residue acetyltransferase): DLAT (122449641).
Alternative to steps 1-3: Pyruvate => Acetyl-CoA. Pyruvate + CoA + NAD+ <=> Acetyl-CoA + CO2 + NADH + H+ (R00209, EC 1.2.1.104). Catalysed by pyruvate dehydrogenase E1 component subunit alpha: PDHA2, 122435300, 122435189; pyruvate dehydrogenase E1 component subunit beta: PDHB; dihydrolipoyl dehydrogenase: DLD (122438319); pyruvate dehydrogenase E2 component (dihydrolipoyllysine-residue acetyltransferase): DLAT.
Step 4: Enzyme N6-(dihydrolipoyl)lysine <=> Enzyme N6-(lipoyl)lysine. Enzyme N6-(dihydrolipoyl)lysine + NAD+ <=> Enzyme N6-(lipoyl)lysine + NADH + H+ (R07618, EC 1.8.1.4). Catalysed by dihydrolipoyl dehydrogenase: DLD.

## Further reactions
alpha-D-Glucose <=> beta-D-Glucose (R01602, EC 5.1.3.3). Catalysed by aldose 1-epimerase: GALM (122441584).
beta-D-Glucose => beta-D-Glucose 6-phosphate. ATP + beta-D-Glucose <=> ADP + beta-D-Glucose 6-phosphate (R01600, EC 2.7.1.1, 2.7.1.2). Catalysed by hexokinase: HK3, HK2, HK1, HKDC1; glucokinase: GCK.
beta-D-Glucose <=> beta-D-Glucose 6-phosphate. beta-D-Glucose + ADP <=> beta-D-Glucose 6-phosphate + AMP (R09086, EC 2.7.1.147). Catalysed by ADP-dependent glucokinase: ADPGK.
alpha-D-Glucose 6-phosphate => alpha-D-Glucose. alpha-D-Glucose 6-phosphate + H2O <=> alpha-D-Glucose + Orthophosphate (R01788, EC 3.1.3.9). Catalysed by glucose-6-phosphatase: G6PC3 (122440738), G6PC1 (122441335), G6PC2 (122453709).
alpha-D-Glucose 6-phosphate <=> beta-D-Glucose 6-phosphate (R02739, EC 5.3.1.9). Catalysed by glucose-6-phosphate isomerase: GPI.
alpha-D-Glucose 6-phosphate <=> beta-D-Fructose 6-phosphate (R02740, EC 5.3.1.9). Catalysed by glucose-6-phosphate isomerase: GPI.
3-Phospho-D-glyceroyl phosphate <=> 2,3-Bisphospho-D-glycerate (R01662, EC 5.4.2.4). Catalysed by bisphosphoglycerate/phosphoglycerate mutase: BPGM.
2,3-Bisphospho-D-glycerate <=> 3-Phospho-D-glycerate. 2,3-Bisphospho-D-glycerate + Protein histidine <=> 3-Phospho-D-glycerate + Protein N(tau)-phospho-L-histidine (R01516, EC 5.4.2.11). Catalysed by bisphosphoglycerate/phosphoglycerate mutase: BPGM.
2,3-Bisphospho-D-glycerate => 2-Phospho-D-glycerate. 2,3-Bisphospho-D-glycerate + H2O <=> 2-Phospho-D-glycerate + Orthophosphate (R09532, EC 3.1.3.80). Catalysed by multiple inositol-polyphosphate phosphatase / 2,3-bisphosphoglycerate 3-phosphatase: MINPP1 (122446201).
Acetate => Acetyl-CoA. ATP + Acetate + CoA <=> AMP + Diphosphate + Acetyl-CoA (R00235, EC 6.2.1.1). Catalysed by acetyl-CoA synthetase: ACSS1 (122447802), ACSS2 (122448092).
Acetaldehyde <=> Acetate. Acetaldehyde + NAD+ + H2O <=> Acetate + NADH + H+ (R00710, EC 1.2.1.3). Catalysed by aldehyde dehydrogenase (NAD+): ALDH3A2 (122444313), ALDH2 (122422705), ALDH1B1 (122452789); aldehyde dehydrogenase family 9 member A1: ALDH9A1 (122429812); aldehyde dehydrogenase family 7 member A1: ALDH7A1 (122440104), 122423739.
Acetaldehyde <=> Acetate. Acetaldehyde + NADP+ + H2O <=> Acetate + NADPH + H+ (R00711, EC 1.2.1.5). Catalysed by aldehyde dehydrogenase (NAD(P)+): 122431337, ALDH3B1 (122431081), ALDH3A1 (122444428).
(S)-Lactate <=> Pyruvate. (S)-Lactate + NAD+ <=> Pyruvate + NADH + H+ (R00703, EC 1.1.1.27). Catalysed by L-lactate dehydrogenase: 122438713, 122430778, 122430777, 122422755, 122422620, LDHB (122423630), 122433908, 122438190, 122438210.
Ethanol <=> Acetaldehyde. Ethanol + NADP+ <=> Acetaldehyde + NADPH + H+ (R00746, EC 1.1.1.2). Catalysed by alcohol dehydrogenase (NADP+): AKR1A1 (122437047).
Ethanol <=> Acetaldehyde. Ethanol + NAD+ <=> Acetaldehyde + NADH + H+ (R00754, EC 1.1.1.1). Catalysed by S-(hydroxymethyl)glutathione dehydrogenase / alcohol dehydrogenase: ADH5 (122422121), 122441831; alcohol dehydrogenase 1/7: 122422349, ADH7 (122422373); alcohol dehydrogenase 6: 122422119; alcohol dehydrogenase 4: ADH4 (122422118).
D-Glucose 1-phosphate <=> alpha-D-Glucose 6-phosphate (R00959, EC 5.4.2.2). Catalysed by phosphoglucomutase: PGM1 (122436881); phosphoglucomutase / phosphopentomutase: PGM2 (122422211).

## Other genes on the map
PDHX (122449584): pyruvate dehydrogenase protein X component, mitochondrial [K13997]

## Modules complete in this genome
Glycolysis, core module involving three-carbon compounds (M00002)
Gluconeogenesis, oxaloacetate => fructose-6P (M00003)
Glycolysis (Embden-Meyerhof pathway), glucose => pyruvate (M00001)
Pyruvate oxidation, pyruvate => acetyl-CoA (M00307)
